A KEGG organism pathway
Organism: Halophilic archaeon (Prokaryotes > Archaea > Methanobacteriota > unclassified Halobacteriales)
Projected from a reference pathway through KEGG orthologs, so not all of it need apply to this organism.

[Reactions]
* L-Aspartate => 4-Phospho-L-aspartate. ATP + L-Aspartate <=> ADP + 4-Phospho-L-aspartate (R00480, EC 2.7.2.4). Catalysed by aspartate kinase: Halar_3292.
* Pyruvate + L-Aspartate 4-semialdehyde => (2S,4S)-4-Hydroxy-2,3,4,5-tetrahydrodipicolinate. L-Aspartate 4-semialdehyde + Pyruvate <=> (2S,4S)-4-Hydroxy-2,3,4,5-tetrahydrodipicolinate + H2O (R10147, EC 4.3.3.7). Catalysed by 4-hydroxy-tetrahydrodipicolinate synthase: Halar_0814.
* (2S,4S)-4-Hydroxy-2,3,4,5-tetrahydrodipicolinate => 2,3,4,5-Tetrahydrodipicolinate. 2,3,4,5-Tetrahydrodipicolinate + NAD+ + H2O <=> (2S,4S)-4-Hydroxy-2,3,4,5-tetrahydrodipicolinate + NADH + H+ (R04198, EC 1.17.1.8). Catalysed by 4-hydroxy-tetrahydrodipicolinate reductase: Halar_0813.
* (2S,4S)-4-Hydroxy-2,3,4,5-tetrahydrodipicolinate => 2,3,4,5-Tetrahydrodipicolinate. 2,3,4,5-Tetrahydrodipicolinate + NADP+ + H2O <=> (2S,4S)-4-Hydroxy-2,3,4,5-tetrahydrodipicolinate + NADPH + H+ (R04199, EC 1.17.1.8). Catalysed by 4-hydroxy-tetrahydrodipicolinate reductase: Halar_0813.

[Other genes on the map]
* Halar_1807: aspartate-semialdehyde dehydrogenase [K00133; EC 1.2.1.11]

This pathway is Monobactam biosynthesis - Halophilic archaeon.
KEGG pathway hah00261
Class: Metabolism > Biosynthesis of other secondary metabolites
